Protein homeostasis > ubiquitin-proteasome system > ubiquitin-fold protein conjugation > Cullin-based ubiquitylation complexes > CUL3-BTB E3 ubiquitin ligase complexes > BTB/POZ substrate adaptor activities > substrate adaptor (NPY)
Quercus lobata, MapMan bin assignment (PLAZA 5.0)

Identifier: 19.2.2.8.2.2.8
Parent bin: Protein homeostasis > ubiquitin-proteasome system > ubiquitin-fold protein conjugation > Cullin-based ubiquitylation complexes > CUL3-BTB E3 ubiquitin ligase complexes > BTB/POZ substrate adaptor activities

Genes assigned to this bin (2):
- ENP (Phototropic-responsive NPH3 family protein)
- LOC115969098 (BTB/POZ domain-containing protein NPY2-like)
